KDO(2)-lipid A biosynthesis in Candidatus Accumulibacter cognatus

Class: Glycolipid biosynthesis. Proteins placed by automatic annotation (unreviewed entries).

Other members. Genes: acpP_2 (AW06_003932, A0A080M1D3)
